# Glyoxylate and dicarboxylate metabolism - Rhodovulum sulfidophilum
KEGG pathway rsu00630
Organism: Rhodovulum sulfidophilum (Prokaryotes > Bacteria > Alphaproteobacteria > Rhodovulum)
Derived from the reference map by orthology, which does not show that the pathway is active here.
Class: Metabolism > Carbohydrate metabolism

Ethylmalonyl pathway (module M00373, complete in this genome)
1. Acetyl-CoA => Acetoacetyl-CoA. 2 Acetyl-CoA <=> CoA + Acetoacetyl-CoA (R00238, EC 2.3.1.9). Catalysed by acetyl-CoA C-acetyltransferase: NHU_01235, NHU_01517, NHU_02822, NHU_03346, bktB (NHU_04300), phbA (NHU_04472).
2. Acetoacetyl-CoA => (R)-3-Hydroxybutanoyl-CoA. (R)-3-Hydroxybutanoyl-CoA + NADP+ <=> Acetoacetyl-CoA + NADPH + H+ (R01977, EC 1.1.1.36). Catalysed by acetoacetyl-CoA reductase: phbB (NHU_02823).
3. (R)-3-Hydroxybutanoyl-CoA => Crotonoyl-CoA. (R)-3-Hydroxybutanoyl-CoA <=> Crotonoyl-CoA + H2O (R03027, EC 4.2.1.55). Catalysed by 3-hydroxybutyryl-CoA dehydratase: NHU_00311, NHU_03705, NHU_03706.
4. Crotonoyl-CoA => (2S)-Ethylmalonyl-CoA. (2S)-Ethylmalonyl-CoA + NADP+ <=> Crotonoyl-CoA + CO2 + NADPH + H+ (R09291, EC 1.3.1.85). Catalysed by crotonyl-CoA carboxylase/reductase: NHU_00739.
5. (2S)-Ethylmalonyl-CoA <=> (2R)-Ethylmalonyl-CoA (R09979, EC 5.1.99.1). Catalysed by methylmalonyl-CoA/ethylmalonyl-CoA epimerase: NHU_02854.
6. (2R)-Ethylmalonyl-CoA <=> (2S)-Methylsuccinyl-CoA (R09292, EC 5.4.99.63). Catalysed by ethylmalonyl-CoA mutase: NHU_00738.
7. (2S)-Methylsuccinyl-CoA => 2-Methylfumaryl-CoA. (2S)-Methylsuccinyl-CoA + Electron-transferring flavoprotein <=> 2-Methylfumaryl-CoA + Reduced electron-transferring flavoprotein (R09293, EC 1.3.8.12). Catalysed by (2S)-methylsuccinyl-CoA dehydrogenase: NHU_01021.
8. 2-Methylfumaryl-CoA => L-erythro-3-Methylmalyl-CoA. L-erythro-3-Methylmalyl-CoA <=> 2-Methylfumaryl-CoA + H2O (R05076, EC 4.2.1.148). Catalysed by 2-methylfumaryl-CoA hydratase: maoC (NHU_00727).
9. L-erythro-3-Methylmalyl-CoA => Propanoyl-CoA + Glyoxylate. Propanoyl-CoA + Glyoxylate <=> L-erythro-3-Methylmalyl-CoA (R00934, EC 4.1.3.24). Catalysed by malyl-CoA/(S)-citramalyl-CoA lyase: NHU_02809.
10. Glyoxylate <=> L-Malyl-CoA. L-Malyl-CoA <=> Acetyl-CoA + Glyoxylate (R00473, EC 4.1.3.24). Catalysed by malyl-CoA/(S)-citramalyl-CoA lyase: NHU_02809.
11. L-Malyl-CoA => (S)-Malate. L-Malyl-CoA + H2O <=> (S)-Malate + CoA (R10612, EC 3.1.2.30). Catalysed by (3S)-malyl-CoA thioesterase: citE (NHU_00724).
12. From the product of step 9: Propanoyl-CoA => (S)-Methylmalonyl-CoA. ATP + Propanoyl-CoA + HCO3- <=> ADP + Orthophosphate + (S)-Methylmalonyl-CoA (R01859, EC 6.4.1.3). Catalysed by propionyl-CoA carboxylase alpha subunit: pccA (NHU_01847); propionyl-CoA carboxylase beta subunit: NHU_01841.
13. (S)-Methylmalonyl-CoA => (R)-Methylmalonyl-CoA. (R)-Methylmalonyl-CoA <=> (S)-Methylmalonyl-CoA (R02765, EC 5.1.99.1). Catalysed by methylmalonyl-CoA/ethylmalonyl-CoA epimerase: NHU_02854.
14. (R)-Methylmalonyl-CoA <=> Succinyl-CoA (R00833, EC 5.4.99.2). Catalysed by methylmalonyl-CoA mutase: bhbA (NHU_01850).

Glyoxylate cycle (module M00012, complete in this genome)
1. Acetyl-CoA + Oxaloacetate <=> Citrate. Citrate + CoA <=> Acetyl-CoA + H2O + Oxaloacetate (R00351, EC 2.3.3.1, 2.3.3.5). Catalysed by citrate synthase: gltA (NHU_02428); 2-methylcitrate synthase: prpC (NHU_03664).
2. Citrate <=> cis-Aconitate. Citrate <=> cis-Aconitate + H2O (R01325, EC 4.2.1.3). Catalysed by aconitate hydratase A / 2-methylisocitrate dehydratase: NHU_02943.
3. cis-Aconitate <=> Isocitrate. Isocitrate <=> cis-Aconitate + H2O (R01900, EC 4.2.1.3). Catalysed by aconitate hydratase A / 2-methylisocitrate dehydratase: NHU_02943.
4. Isocitrate => Glyoxylate. Isocitrate <=> Succinate + Glyoxylate (R00479, EC 4.1.3.1). Catalysed by isocitrate/methylisocitrate lyase: aceA (NHU_04486).
5. Acetyl-CoA + Glyoxylate => (S)-Malate. (S)-Malate + CoA <=> Acetyl-CoA + H2O + Glyoxylate (R00472, EC 2.3.3.9). Catalysed by malate synthase: NHU_00703, NHU_04487. Alternatively: Reaction R00473 (NHU_02809), as in step 10 of module M00373. Then: Reaction R10612 (citE), as in step 11 of module M00373.
6. (S)-Malate <=> Oxaloacetate. (S)-Malate + NAD+ <=> Oxaloacetate + NADH + H+ (R00342, EC 1.1.1.37). Catalysed by malate dehydrogenase: mdh (NHU_00721).

Photorespiration (module M00532, partly present)
1. D-Ribulose 1,5-bisphosphate => 2-Phosphoglycolate + 3-Phospho-D-glycerate. D-Ribulose 1,5-bisphosphate + Oxygen <=> 3-Phospho-D-glycerate + 2-Phosphoglycolate (R03140, EC 4.1.1.39). Catalysed by ribulose-bisphosphate carboxylase large chain: NHU_01392, rbcL (NHU_03441); ribulose-bisphosphate carboxylase small chain: cbbS (NHU_03442).
2. 2-Phosphoglycolate => Glycolate. 2-Phosphoglycolate + H2O <=> Glycolate + Orthophosphate (R01334, EC 3.1.3.18). Catalysed by phosphoglycolate phosphatase: NHU_01277, NHU_01389, NHU_02642, NHU_03488.
3. Glycolate + Oxygen <=> Glyoxylate + Hydrogen peroxide (R00475, EC 1.1.3.15). Catalysed by glycolate dehydrogenase FAD-linked subunit: glcD1 (NHU_03395); glycolate dehydrogenase FAD-binding subunit: NHU_03394; glycolate dehydrogenase iron-sulfur subunit: glcF2 (NHU_03393).
4. Hydrogen peroxide => Oxygen. Reaction R00009. No gene is listed for this step.
5. From the product of step 3: Glyoxylate + L-Glutamate => 2-Oxoglutarate + Glycine. Glycine + 2-Oxoglutarate <=> Glyoxylate + L-Glutamate (R00372, EC 2.6.1.44). Catalysed by alanine-glyoxylate transaminase / serine-glyoxylate transaminase / serine-pyruvate transaminase: NHU_00509.
- Alternative to step 5: Glyoxylate => Glycine. L-Alanine + Glyoxylate <=> Pyruvate + Glycine (R00369, EC 2.6.1.44). Catalysed by alanine-glyoxylate transaminase / serine-glyoxylate transaminase / serine-pyruvate transaminase: NHU_00509.
6. Glycine => L-Serine. 5,10-Methylenetetrahydrofolate + Glycine + H2O <=> Tetrahydrofolate + L-Serine (R00945, EC 2.1.2.1). Catalysed by glycine hydroxymethyltransferase: glyA (NHU_01220).
7. L-Serine + Glyoxylate <=> Hydroxypyruvate + Glycine (R00588, EC 2.6.1.45). Catalysed by alanine-glyoxylate transaminase / serine-glyoxylate transaminase / serine-pyruvate transaminase: NHU_00509.
8. Hydroxypyruvate => D-Glycerate. D-Glycerate + NAD+ <=> Hydroxypyruvate + NADH + H+ (R01388, EC 1.1.1.26, 1.1.1.81). Catalysed by glyoxylate reductase: NHU_00777; glyoxylate/hydroxypyruvate reductase: ycdW (NHU_00940). Alternatively: D-Glycerate + NADP+ <=> Hydroxypyruvate + NADPH + H+ (R01392, EC 1.1.1.79, 1.1.1.81). Catalysed by glyoxylate/hydroxypyruvate reductase: ycdW.
9. D-Glycerate => 3-Phospho-D-glycerate. Reaction R01514. No gene is listed for this step.
10. From the product of step 7: Glycine => Ammonia. Glycine + Tetrahydrofolate + NAD+ <=> 5,10-Methylenetetrahydrofolate + Ammonia + CO2 + NADH + H+ (R01221, EC 1.4.1.27). Catalysed by glycine cleavage system P protein (glycine dehydrogenase): NHU_01142; dihydrolipoyl dehydrogenase: NHU_02181, lpd2 (NHU_03240); glycine cleavage system T protein (aminomethyltransferase): NHU_01140; glycine cleavage system H protein: NHU_01141.

Further reactions
- L-Aspartate + Glyoxylate => Glycine + Oxaloacetate. Glycine + Oxaloacetate <=> Glyoxylate + L-Aspartate (R00373, EC 2.6.1.35). Catalysed by glycine---oxaloacetate transaminase: NHU_00509.
- Glycine + Glyoxylate => D-erythro-3-Hydroxyaspartate. D-erythro-3-Hydroxyaspartate <=> Glycine + Glyoxylate (R09718, EC 4.1.3.41). Catalysed by 3-hydroxy-D-aspartate aldolase: NHU_00511.
- D-erythro-3-Hydroxyaspartate => Iminoaspartate. D-erythro-3-Hydroxyaspartate <=> Iminoaspartate + H2O (R13464, EC 4.2.1.184). Catalysed by (3S)-3-hydroxy-D-aspartate dehydratase: NHU_00510.
- Iminoaspartate => L-Aspartate. L-Aspartate + NAD+ <=> Iminoaspartate + NADH + H+ (R07410, EC 1.4.1.29). Catalysed by iminosuccinate reductase: NHU_00512.
- Formate <=> CO2. Formate + NAD+ <=> H+ + CO2 + NADH (R00519, EC 1.17.1.9). Catalysed by formate dehydrogenase major subunit: NHU_01410; formate dehydrogenase iron-sulfur subunit: NHU_01411; formate dehydrogenase subunit delta: fdsD (NHU_01408); formate dehydrogenase subunit gamma: NHU_01412.
- Glycolate <=> Glyoxylate. Glycolate + NADP+ <=> Glyoxylate + NADPH + H+ (R00465, EC 1.1.1.79). Catalysed by glyoxylate/hydroxypyruvate reductase: ycdW.
- Glycolate => Glyoxylate. Glycolate + Acceptor <=> Glyoxylate + Reduced acceptor (R00476, EC 1.1.99.14). Catalysed by glycolate dehydrogenase FAD-linked subunit: glcD1; glycolate dehydrogenase FAD-binding subunit: NHU_03394; glycolate dehydrogenase iron-sulfur subunit: glcF2.
- Glycolate <=> Glyoxylate. Glycolate + NAD+ <=> Glyoxylate + NADH + H+ (R00717, EC 1.1.1.26). Catalysed by glyoxylate reductase: NHU_00777.
- L-Glutamate => L-Glutamine. ATP + L-Glutamate + Ammonia <=> ADP + Orthophosphate + L-Glutamine (R00253, EC 6.3.1.2). Catalysed by glutamine synthetase: glnA5 (NHU_00353), NHU_00355, NHU_02662, glnA (NHU_02936).
- D-Glycerate => 2-Phospho-D-glycerate. D-Glycerate + ATP <=> 2-Phospho-D-glycerate + ADP (R08572, EC 2.7.1.165). Catalysed by glycerate 2-kinase: NHU_00524, NHU_01531.
- Acetate => Acetyl-CoA. ATP + Acetate + CoA <=> AMP + Diphosphate + Acetyl-CoA (R00235, EC 6.2.1.1). Catalysed by acetyl-CoA synthetase: acsA3 (NHU_00193), acsA1 (NHU_03009), NHU_04470.
- 4-Hydroxy-2-oxoglutarate <=> Pyruvate + Glyoxylate (R00470, EC 4.1.3.42). Catalysed by 2-dehydro-3-deoxyphosphogluconate aldolase / (4S)-4-hydroxy-2-oxoglutarate aldolase: NHU_01730.
- N-Formylderivatives => Formate. N-Formyl-L-glutamate + H2O <=> Formate + L-Glutamate (R00525, EC 3.5.1.68). Catalysed by N-formylglutamate deformylase: hutG (NHU_01257).
- N-Formylderivatives => Formate. 10-Formyltetrahydrofolate + H2O <=> Formate + Tetrahydrofolate (R00944, EC 3.5.1.10). Catalysed by formyltetrahydrofolate deformylase: NHU_03087.

Modules complete in this genome
- Glyoxylate cycle (M00012)
- Ethylmalonyl pathway (M00373)
- Propanoyl-CoA metabolism, propanoyl-CoA => succinyl-CoA (M00741)
- Glycine cleavage system (M00621)
